Urea cycle in Plenodomus tracheiphilus IPT5

Class: Nitrogen metabolism. Proteins placed by automatic annotation (unreviewed entries).

Sub-pathway: L-ornithine and urea from L-arginine
Step 1 of 1: arginase (EC 3.5.3.1). Genes: T440DRAFT_408528 (A0A6A7AR35)
  L-arginine + H2O = urea + L-ornithine [RHEA:20569]
